Redox homeostasis > thiol-based redox regulation > thioredoxin activities
Quercus lobata, MapMan bin assignment (PLAZA 5.0)

Identifier: 10.4.3
Parent bin: Redox homeostasis > thiol-based redox regulation
Child terms with annotated genes: Redox homeostasis > thiol-based redox regulation > thioredoxin activities > plastidial thioredoxin (CDSP32) (1); Redox homeostasis > thiol-based redox regulation > thioredoxin activities > H-type thioredoxin (11); Redox homeostasis > thiol-based redox regulation > thioredoxin activities > O-type thioredoxin (1); Redox homeostasis > thiol-based redox regulation > thioredoxin activities > X-type thioredoxin (2); Redox homeostasis > thiol-based redox regulation > thioredoxin activities > atypical thioredoxin (ACHT) (4); Redox homeostasis > thiol-based redox regulation > thioredoxin activities > Y-type thioredoxin (1); Redox homeostasis > thiol-based redox regulation > thioredoxin activities > Z-type thioredoxin (1); Redox homeostasis > thiol-based redox regulation > thioredoxin activities > nucleoredoxin (10); Redox homeostasis > thiol-based redox regulation > thioredoxin activities > plastidial thioredoxin (WCRKC) (3)

Redox homeostasis > thiol-based redox regulation > thioredoxin activities > plastidial thioredoxin (CDSP32) (1):
CDSP32

Redox homeostasis > thiol-based redox regulation > thioredoxin activities > H-type thioredoxin (11):
LOC115962443 LOC115974417 LOC115974418 LOC115982948 QL05p077133 QL10p030860 QL93p0073_1220 TDX TH9 TRX1 TRX2

Redox homeostasis > thiol-based redox regulation > thioredoxin activities > O-type thioredoxin (1):
QL11p013075

Redox homeostasis > thiol-based redox regulation > thioredoxin activities > X-type thioredoxin (2):
- QL03p046068
- QL03p046129

Redox homeostasis > thiol-based redox regulation > thioredoxin activities > atypical thioredoxin (ACHT) (4):
ACHT2, LOC115963736, QL07p020523, QL07p020591

Redox homeostasis > thiol-based redox regulation > thioredoxin activities > Y-type thioredoxin (1):
QL02p038779

Redox homeostasis > thiol-based redox regulation > thioredoxin activities > Z-type thioredoxin (1):
- LOC115983501 (Thioredoxin z)

Redox homeostasis > thiol-based redox regulation > thioredoxin activities > nucleoredoxin (10):
- LOC115957655 (protein kinase C-like zinc finger protein)
- LOC115981181 (probable nucleoredoxin 1)
- LOC115982570 (probable nucleoredoxin 1)
- LOC115982571 (probable nucleoredoxin 1)
- LOC115982575 (probable nucleoredoxin 1)
- LOC115982579 (probable nucleoredoxin 1)
- QL02p012707
- QL02p012750
- QL03p059901
- QL03p059988

Redox homeostasis > thiol-based redox regulation > thioredoxin activities > plastidial thioredoxin (WCRKC) (3):
- QL07p024266
- QL08p054943
- QL05p048812
